Cellular respiration > oxidative phosphorylation > cytochrome c oxidase complex > accessory assembly components > component COX14
Ananas comosus, MapMan bin assignment (PLAZA 5.0)

Identifier: 2.4.5.2.2
Parent bin: Cellular respiration > oxidative phosphorylation > cytochrome c oxidase complex > accessory assembly components

Genes assigned to this bin (1):
- Aco024013
